Poly-(R)-3-hydroxybutanoate biosynthesis in Pseudofulvimonas gallinarii

Class: Biopolymer metabolism. Proteins placed by automatic annotation (unreviewed entries).

Other members. Genes: EDC25_106129 (A0A4R3LHZ1), EDC25_106130 (A0A4V3UUB9)
